L-kynurenine degradation in Trametes coccinea BRFM310

Class: Amino-acid degradation. Proteins placed by automatic annotation (unreviewed entries).

Sub-pathway: L-alanine and anthranilate from L-kynurenine
Step 1 of 1: kynureninase (EC 3.7.1.3). Genes: BNA5 (PYCCODRAFT_1427383, A0A1Y2IEQ1)
  L-kynurenine + H2O = anthranilate + L-alanine + H(+) [RHEA:16813]
  3-hydroxy-L-kynurenine + H2O = 3-hydroxyanthranilate + L-alanine + H(+) [RHEA:25143]
